Reactions with no subsystem in unclassified Lachnoclostridium (metagenomic species pangenome msp_1236) (part 1 of 2)
Subsystem of Gut microbiome atlas model msp_1236, a genome-scale metabolic model of unclassified Lachnoclostridium (metagenomic species pangenome msp_1236). It holds 376 reactions.

reaction | equation | compartment | EC | gene rule | PMID
Triphosphate phosphohydrolase | Phosphate + PPi -> H2O + Triphosphate | cytosol | 3.6.1.25, 3.6.1.1 | - | -
ATP:polyphosphate phosphotransferase | ADP + H+ + Triphosphate -> ATP + PPi | cytosol | 2.7.4.1 | - | -
adenylate kinase (Inorganic triphosphate) | AMP + H+ + Triphosphate <-> ADP + PPi | cytosol | 2.7.4.3 | - | -
Adenosine 3',5'-bisphosphate 3'(2')-phosphohydrolase | H2O + Adenosine 3-5-bisphosphate -> Phosphate + AMP + H+ | cytosol | 3.1.3.7 | - | -
S-Adenosyl-L-homocysteine aminohydrolase | NH3 + S-Inosyl-L-homocysteine -> H2O + S-Adenosyl-homocysteine + H+ | cytosol | 3.5.4.28 | - | -
S-Adenosyl-L-methionine:uroporphyrin-III C-methyltransferase | 2 S-Adenosyl-L-methionine + 2 H+ + Uroporphyrin III <-> 2 S-Adenosyl-homocysteine + Sirohydrochlorin | cytosol | 2.1.1.107 | - | -
S-adenosyl-L-methionine:cobalt-factor-II C20-methyltransferase | S-Adenosyl-L-methionine + Cobalt-precorrin 2 <-> S-Adenosyl-homocysteine + H+ + Cobalt-precorrin 3 | cytosol | 2.1.1.151 | - | -
uroporphyrinogen methyltransferase | 2 S-Adenosyl-L-methionine + UroporphyrinogenIII <-> 2 S-Adenosyl-homocysteine + 4 H+ + Sirohydrochlorin | cytosol | 2.1.1.107 | - | -
sirohydrochlorin ferrochelatase | Fe2+ + Sirohydrochlorin <-> 2 H+ + Siroheme | cytosol | - | - | -
Biomass_Bacteria | 54.613 H2O + 59.98 ATP + 0.001787 NAD + 4.5e-05 NADH + 0.000335 NADPH + 0.000112 NADP + 0.000168 CoA + 0.01128 NH3 + 0.000223 FAD + 0.000223 Pyridoxal phosphate + 0.000223 S-Adenosyl-L-methionine + 0.000279 Acetyl-CoA + 0.2557 L-Glutamate + 0.000223 Heme + 0.003008 Mn2+ + 0.5953 Glycine + 0.003008 Zn2+ + 0.4991 L-Alanine + 0.2091 GTP + 0.3334 L-Lysine + 0.2342 L-Aspartate + 0.000223 GSH + 0.00376 Sulfate + 0.2874 L-Arginine + 0.1298 CTP + 0.2557 L-Glutamine + 0.2097 L-Serine + 0.000223 TPP + 0.003008 Cu2+ + 0.1493 L-Methionine + 0.1401 UTP + 0.004512 Ca2+ + 0.05523 L-Tryptophan + 0.18 L-Phenylalanine + 0.134 L-Tyrosine + 3.1e-05 Malonyl-CoA + 9.8e-05 Succinyl-CoA + 0.08899 L-Cysteine + 0.000223 Tetrahydrofolate + 0.004512 Cl- + 0.4378 L-Leucine + 0.02481 dATP + 0.03327 Putrescine + 0.0921 L-Histidine + 0.000223 5-10-Methylenetetrahydrofolate + 0.2148 L-Proline + 0.2342 L-Asparagine + 0.003008 Co2+ + 0.4119 L-Valine + 0.2465 L-Threonine + 0.000223 10-Formyltetrahydrofolate + 0.000223 Chorismate + 0.000223 Riboflavin + 0.02561 dGTP + 0.007519 Mg + 0.006744 Spermidine + 0.2823 L-Isoleucine + 0.000223 5-Methyltetrahydrofolate + 0.02561 dCTP + 0.02481 TTP + 0.000223 Siroheme + 5.5e-05 Bactoprenyl diphosphate + 0.006767 Fe2+ + 0.006767 fe3 + 0.001345 two linked disacharide tripeptide murein units (uncrosslinked, middle of chain) + 0.000605 two disacharide linked murein units, tripeptide crosslinked tetrapeptide (A2pm->D-ala) (middle of chain) + 0.005381 two linked disacharide tetrapeptide murein units (uncrosslinked, middle of chain) + 0.005448 two disacharide linked murein units, tetrapeptide corsslinked tetrapeptide (A2pm->D-ala) (middle of chain) + 0.000673 three disacharide linked murein units (tetrapeptide crosslinked tetrapeptide (A2pm->D-ala) & tetrapeptide corsslinked tetrapeptide (A2pm->D-ala)) (middle of chain) -> 59.81 ADP + 58.8062 Phosphate + 0.7498 PPi + 59.81 H+ + Biomass | cytosol | - | - | -
2,3-Diaminopropionate ammonia-lyase | H2O + H+ + 2,3-Diaminopropionate -> 2 NH3 + Pyruvate | cytosol | 4.3.1.15 | - | -
Cystathionine L-homocysteine-lyase (deaminating) | H2O + Cystathionine <-> NH3 + Pyruvate + Homocysteine | cytosol | 4.4.1.8 | - | -
2-Acetolactate pyruvate-lyase (carboxylating) | TPP + ALCTT <-> Pyruvate + 2-Hydroxyethyl-ThPP | cytosol | 2.2.1.6 | - | -
rxn05938 | CoA + Pyruvate + Oxidizedferredoxin -> CO2 + Acetyl-CoA + H+ + Reducedferredoxin | cytosol | 1.2.7.1 | - | -
Acetyl-CoA:maltose O-acetyltransferase | Acetyl-CoA + Maltose -> CoA + Acetyl-maltose | cytosol | 2.3.1.79 | - | -
dTDP-4-acetamido-4,6-dideoxy-D-glucose:2-oxoglutarate | CoA + 2-Oxoglutarate + H+ + dTDP-4-acetamido-4,6-dideoxy-D-glucose <-> Acetyl-CoA + L-Glutamate + dTDP-4-oxo-6-deoxy-D-glucose | cytosol | 2.6.1.33 | - | -
Acetyl-CoA:chloramphenicol O3-acetyltransferase | Acetyl-CoA + Chloramphenicol -> CoA + Chloramphenicol 3-acetate | cytosol | 2.3.1.28 | - | -
Acyl-CoA:beta-D-galactoside 6-acetyltransferase | Acetyl-CoA + beta-D-Galactoside -> CoA + 6-Acetyl-beta-D-galactoside | cytosol | 2.3.1.18 | - | -
Acetyl-CoA:carbon-dioxide ligase (ADP-forming) | Acetyl-CoA + Carboxybiotin-carboxyl-carrier protein -> Malonyl-CoA + Holo-[carboxylase] | cytosol | 6.4.1.2 | - | -
biotin-carboxyl-carrier-protein:carbon-dioxide ligase (ADP-forming) | ATP + H2CO3 + Holo-[carboxylase] <-> ADP + Phosphate + H+ + Carboxybiotin-carboxyl-carrier protein | cytosol | 6.3.4.14 | - | -
D-glucose O-acetyltransferase | Acetyl-CoA + D-Glucose -> CoA + 6-Acetyl-D-glucose | cytosol | 2.3.1.79 | - | -
4-Hydroxy-L-glutamate:2-oxoglutarate aminotransferase | 2-Oxoglutarate + 4-Hydroxy-L-glutamate <-> L-Glutamate + 4-Hydroxy-2-oxoglutarate | cytosol | 2.6.1.23, 2.6.1.1 | - | -
L-Glutamate:ferredoxin oxidoreductase (transaminating) | 2 L-Glutamate + Oxidizedferredoxin <-> 2-Oxoglutarate + L-Glutamine + 2 H+ + Reducedferredoxin | cytosol | 1.4.7.1 | - | -
2-oxoglutarate synthase (rev) | CO2 + H+ + Succinyl-CoA + Reducedferredoxin <-> CoA + 2-Oxoglutarate + Oxidizedferredoxin | cytosol | 1.2.7.3 | - | -
rxn11732 | NADH + 2-Oxoglutarate + H+ -> NAD + 2-Hydroxyglutarate | cytosol | 1.1.1.95 | - | -
D-Lysine:2-oxoglutarate aminotransferase | 2-Oxoglutarate + D-Lysine <-> L-Glutamate + 2-Oxo-6-aminocaproate | cytosol | 2.6.1.21 | - | -
Reduced ferredoxin:H+ oxidoreductase | 2 Oxidizedferredoxin + H2 -> 2 H+ + 2 Reducedferredoxin | cytosol | 1.12.7.2 | - | -
2-oxobutanoate:ferredoxin 2-oxidoreductase (CoA-propionylating) | CoA + 2-Oxobutyrate + Oxidizedferredoxin <-> CO2 + H+ + Propionyl-CoA + Reducedferredoxin | cytosol | 1.2.7.1, 1.2.7.2 | - | -
Phosphoenolpyruvate:protein-L-histidine N-pros-phosphotransferase | Pyruvate + H+ + Protein N-pros-phosphohistidine -> Phosphoenolpyruvate + Protein histidine | cytosol | 2.7.3.9 | - | -
UTP:pyruvate O2-phosphotransferase | UDP + Phosphoenolpyruvate -> Pyruvate + UTP | cytosol | 2.7.1.40 | - | -
PDH2 | CoA + Pyruvate + FMN + H+ -> CO2 + Acetyl-CoA + FMNH2 | cytosol | 1.2.7.1 | - | -
TMDSf | 5-10-Methylenetetrahydrofolate + dUMP + FMNH2 <-> FMN + Tetrahydrofolate + dTMP | cytosol | 2.1.1.45 | - | -
rxn90005 | Pyruvate + TTP <-> Phosphoenolpyruvate + dTDP | cytosol | 2.7.1.40 | - | -
UTP:D-fructose-6-phosphate 1-phosphotransferase | UTP + D-fructose-6-phosphate -> UDP + D-fructose-1,6-bisphosphate | cytosol | 2.7.1.11 | - | -
UTP:Sedoheptulose 7-phosphate 1-phosphotransferase | UTP + Sedoheptulose7-phosphate -> UDP + Sedoheptulose 1,7-bisphosphate | cytosol | 2.7.1.11 | - | -
(S)-2-Aceto-2-hydroxybutanoate pyruvate-lyase (carboxylating) | 2-Oxobutyrate + 2-Hydroxyethyl-ThPP -> TPP + 2-Aceto-2-hydroxybutanoate | cytosol | 2.2.1.6 | - | -
D-xylulose-5-phosphate:thiamin diphosphate | TPP + D-Xylulose5-phosphate <-> Glyceraldehyde3-phosphate + 2-(1,2-Dihydroxyethyl)-TPP | cytosol | 2.2.1.1, 2.2.1.3 | - | -
D-Sedoheptulose-7-phosphate:thiamin diphosphate | TPP + Sedoheptulose7-phosphate <-> ribose-5-phosphate + 2-(1,2-Dihydroxyethyl)-TPP | cytosol | 2.2.1.1 | - | -
ATP:D-fructose 6-phosphotransferase | ATP + D-Fructose -> ADP + D-fructose-6-phosphate | cytosol | 2.7.1.1, 2.7.1.4 | - | -
Pyrophosphate:D-fructose-6-phosphate 1-phosphotransferase | PPi + D-fructose-6-phosphate -> Phosphate + H+ + D-fructose-1,6-bisphosphate | cytosol | 2.7.1.90 | - | -
CTP:D-fructose-6-phosphate 1-phosphotransferase | CTP + D-fructose-6-phosphate -> CDP + D-fructose-1,6-bisphosphate | cytosol | 2.7.1.11 | - | -
ITP:D-fructose-6-phosphate 1-phosphotransferase | ITP + D-fructose-6-phosphate -> IDP + D-fructose-1,6-bisphosphate | cytosol | 2.7.1.11 | - | -
adentylate kinase (ITP) | AMP + ITP <-> ADP + IDP | cytosol | 2.7.4.3 | - | -
D-Glucose-6-phosphate ketol-isomerase | D-glucose-6-phosphate <-> D-fructose-6-phosphate | cytosol | 5.3.1.9 | - | -
Glycerophosphodiester glycerophosphohydrolase | H2O + Glycerophosphodiester -> Alcohol + Glycerol-3-phosphate | cytosol | 3.1.4.46 | - | -
G3POA_BS | Glycerol-3-phosphate + 0.1 Palmitoyl-CoA + 0.03 strcoa + 0.03 Myristoyl-CoA + 0.07 fa11coa + 0.17 fa12coa + 0.01 fa1coa + 0.2 fa3coa + 0.34 fa4coa + 0.05 fa6coa <-> CoA + 0.01 1ag3p_BS | cytosol | 2.3.1.15 | - | -
glycerol-3-phosphate O-acyltransferase | Glycerol-3-phosphate + 0.1 Palmitoyl-CoA + 0.03 strcoa + 0.03 Myristoyl-CoA + 0.07 Iso-C17:0 CoA + 0.17 Anteiso-C17:0 CoA + 0.01 Iso-C14:0 CoA + 0.2 Iso-C15:0 CoA + 0.34 Anteiso-C15:0 CoA + 0.05 Iso-C16:0 CoA <-> CoA + 0.01 1ag3p_BS | cytosol | 2.3.1.15 | - | -
glycerol-3-phosphate acyltransferase (C12:0) | Glycerol-3-phosphate + Dodecanoyl-ACP -> ACP + 1-dodecanoyl-sn-glycerol 3-phosphate | cytosol | 2.3.1.15 | - | -
tetradecanoyl-ACP:[acyl-carrier-protein] transferase | CoA + Myristoyl-ACP <-> Myristoyl-CoA + ACP | cytosol | 2.3.1.1 | - | -
myristoyl-glycerol-3-phosphate O-acyltransferase | Glycerol-3-phosphate + Myristoyl-CoA -> CoA + 1-tetradecanoyl-sn-glycerol 3-phosphate | cytosol | 2.3.1.15 | - | -
1-tetradecanoyl-sn-glycerol 3-phosphate O-acyltransferase (n-C14:0) | Myristoyl-ACP + 1-tetradecanoyl-sn-glycerol 3-phosphate -> ACP + 1,2-ditetradecanoyl-sn-glycerol 3-phosphate | cytosol | 2.3.1.51 | - | -
1-tetradec-7-enoyl-sn-glycerol 3-phosphate O-acyltransferase (n-C14:1) | Tetradecenoyl-ACP + 1-tetradec-7-enoyl-sn-glycerol 3-phosphate <-> ACP + 1,2-ditetradec-7-enoyl-sn-glycerol 3-phosphate | cytosol | 2.3.1.51 | - | -
1-octadec-7-enoyl-sn-glycerol 3-phosphate O-acyltransferase (n-C18:1) | Octadecenoyl-ACP + 1-octadec-11-enoyl-sn-glycerol 3-phosphate <-> ACP + 1,2-dioctadec-11-enoyl-sn-glycerol 3-phosphate | cytosol | 2.3.1.51 | - | -
glycerol-3-phosphate acyltransferase (C14:1) | Glycerol-3-phosphate + Tetradecenoyl-ACP <-> ACP + 1-tetradec-7-enoyl-sn-glycerol 3-phosphate | cytosol | 2.3.1.15 | - | -
glycerol-3-phosphate acyltransferase (C18:1) | Glycerol-3-phosphate + Octadecenoyl-ACP <-> ACP + 1-octadec-11-enoyl-sn-glycerol 3-phosphate | cytosol | 2.3.1.15 | - | -
Lysophospholipase L1 (2-acylglycerophosphotidate, n-C18:1) (periplasm) | H2O + 1-octadec-11-enoyl-sn-glycerol 3-phosphate -> H+ + Glycerol-3-phosphate + octadecenoate | cytosol | 3.1.1.5 | - | -
glycerol-3-phosphate acyltransferase (C14:0) | Glycerol-3-phosphate + Myristoyl-ACP -> ACP + 1-tetradecanoyl-sn-glycerol 3-phosphate | cytosol | 2.3.1.15 | - | -
Lysophospholipase L1 (2-acylglycerophosphotidate, n-C14:0) (periplasm) | H2O + 1-tetradecanoyl-sn-glycerol 3-phosphate -> H+ + Glycerol-3-phosphate + Myristic acid | cytosol | 3.1.1.5 | - | -
glycerol-3-phosphate acyltransferase (C16:0) | Glycerol-3-phosphate + Palmitoyl-ACP -> ACP + 1-hexadecanoyl-sn-glycerol 3-phosphate | cytosol | 2.3.1.15 | - | -
1-hexadecanoyl-sn-glycerol 3-phosphate O-acyltransferase (n-C16:0) | Palmitoyl-ACP + 1-hexadecanoyl-sn-glycerol 3-phosphate -> ACP + 1,2-dihexadecanoyl-sn-glycerol 3-phosphate | cytosol | 2.3.1.51 | - | -
CDP-diacylglycerol synthetase (n-C16:0) | CTP + 1,2-dihexadecanoyl-sn-glycerol 3-phosphate <-> PPi + CDP-1,2-dihexadecanoylglycerol | cytosol | 2.7.7.41 | - | -
Phosphatidylglycerol synthase (n-C16:0) | Glycerol-3-phosphate + CDP-1,2-dihexadecanoylglycerol -> CMP + Phosphatidylglycerophosphate dihexadecanoyl | cytosol | 2.7.8.5 | - | -
Lysophospholipase L1 (2-acylglycerophosphotidate, n-C16:0) (periplasm) | H2O + 1-hexadecanoyl-sn-glycerol 3-phosphate -> H+ + Glycerol-3-phosphate + Palmitate | cytosol | 3.1.1.5 | - | -
glycerol-3-phosphate acyltransferase (C16:1) | Glycerol-3-phosphate + Hexadecenoyl-ACP -> ACP + 1-hexadec-9-enoyl-sn-glycerol 3-phosphate | cytosol | 2.3.1.15 | - | -
1-hexadec-7-enoyl-sn-glycerol 3-phosphate O-acyltransferase (n-C16:1) | Hexadecenoyl-ACP + 1-hexadec-9-enoyl-sn-glycerol 3-phosphate -> ACP + 1,2-dihexadec-9-enoyl-sn-glycerol 3-phosphate | cytosol | 2.3.1.51 | - | -
CDP-diacylglycerol synthetase (n-C16:1) | CTP + 1,2-dihexadec-9-enoyl-sn-glycerol 3-phosphate <-> PPi + CDP-1,2-dihexadec-9-enoylglycerol | cytosol | 2.7.7.41 | - | -
Phosphatidylglycerol synthase (n-C16:1) | Glycerol-3-phosphate + CDP-1,2-dihexadec-9-enoylglycerol <-> CMP + Phosphatidylglycerophosphate dihexadec-9-enoyl | cytosol | 2.7.8.5 | - | -
Lysophospholipase L1 (2-acylglycerophosphotidate, n-C16:1) (periplasm) | H2O + 1-hexadec-9-enoyl-sn-glycerol 3-phosphate -> H+ + Glycerol-3-phosphate + hexadecenoate | cytosol | 3.1.1.5 | - | -
glycerol-3-phosphate acyltransferase (C18:0) | Glycerol-3-phosphate + Octadecanoyl-ACP -> ACP + 1-octadecanoyl-sn-glycerol 3-phosphate | cytosol | 2.3.1.15 | - | -
1-octadecanoyl-sn-glycerol 3-phosphate O-acyltransferase (n-C18:0) | Octadecanoyl-ACP + 1-octadecanoyl-sn-glycerol 3-phosphate -> ACP + 1,2-dioctadecanoyl-sn-glycerol 3-phosphate | cytosol | 2.3.1.51 | - | -
CDP-diacylglycerol synthetase (n-C18:0) | CTP + 1,2-dioctadecanoyl-sn-glycerol 3-phosphate <-> PPi + CDP-1,2-dioctadecanoylglycerol | cytosol | 2.7.7.41 | - | -
Phosphatidylglycerol synthase (n-C18:0) | Glycerol-3-phosphate + CDP-1,2-dioctadecanoylglycerol <-> CMP + Phosphatidylglycerophosphate dioctadecanoyl | cytosol | 2.7.8.5 | - | -
Lysophospholipase L1 (2-acylglycerophosphotidate, n-C18:0) (periplasm) | H2O + 1-octadecanoyl-sn-glycerol 3-phosphate -> H+ + Glycerol-3-phosphate + ocdca | cytosol | 3.1.1.5 | - | -
Phosphatidylglycerol synthase (n-C12:0) | Glycerol-3-phosphate + CDP-1,2-didodecanoylglycerol <-> CMP + Phosphatidylglycerophosphate didodecanoyl | cytosol | 2.7.8.5 | - | -
Phosphatidylglycerol synthase (n-C14:0) | Glycerol-3-phosphate + CDP-1,2-ditetradecanoylglycerol <-> CMP + Phosphatidylglycerophosphate ditetradecanoyl | cytosol | 2.7.8.5 | - | -
Phosphatidylglycerol synthase (n-C14:1) | Glycerol-3-phosphate + CDP-1,2-ditetradec-7-enoylglycerol <-> CMP + Phosphatidylglycerophosphate ditetradec-7-enoyl | cytosol | 2.7.8.5 | - | -
Phosphatidylglycerol synthase (n-C18:1) | Glycerol-3-phosphate + CDP-1,2-dioctadec-11-enoylglycerol <-> CMP + Phosphatidylglycerophosphate dioctadec-11-enoyl | cytosol | 2.7.8.5 | - | -
palmitoyl-glycerol-3-phosphate O-acyltransferase | Glycerol-3-phosphate + Palmitoyl-CoA -> CoA + 1-hexadecanoyl-sn-glycerol 3-phosphate | cytosol | 2.3.1.15 | - | -
palmitoyl-1-acylglycerol-3-phosphate O-acyltransferase | Palmitoyl-CoA + 1-hexadecanoyl-sn-glycerol 3-phosphate -> CoA + 1,2-dihexadecanoyl-sn-glycerol 3-phosphate | cytosol | 2.3.1.51 | - | -
isoheptadecanoyl-glycerol-3-phosphate O-acyltransferase | Glycerol-3-phosphate + fa11coa -> CoA + 1-isoheptadecanoyl-sn-glycerol 3-phosphate | cytosol | 2.3.1.15 | - | -
isoheptadecanoyl-1-acylglycerol-3-phosphate O-acyltransferase | fa11coa + 1-isoheptadecanoyl-sn-glycerol 3-phosphate -> CoA + 1,2-diisoheptadecanoyl-sn-glycerol 3-phosphate | cytosol | 2.3.1.51 | - | -
isoheptadecanoyl-phosphatidate cytidylyltransferase | CTP + 1,2-diisoheptadecanoyl-sn-glycerol 3-phosphate <-> PPi + CDP-1,2-diisoheptadecanoylglycerol | cytosol | 2.7.7.41 | - | -
isoheptadecanoyl-CDPdiacylglycerol:sn-glycerol-3-phosphate 3-phosphatidyltransferase | Glycerol-3-phosphate + CDP-1,2-diisoheptadecanoylglycerol -> CMP + Diisoheptadecanoylphosphatidylglycerophosphate | cytosol | 2.7.8.5 | - | -
anteisoheptadecanoyl-glycerol-3-phosphate O-acyltransferase | Glycerol-3-phosphate + fa12coa -> CoA + 1-anteisoheptadecanoyl-sn-glycerol 3-phosphate | cytosol | 2.3.1.15 | - | -
anteisoheptadecanoyl-1-acylglycerol-3-phosphate O-acyltransferase | fa12coa + 1-anteisoheptadecanoyl-sn-glycerol 3-phosphate -> CoA + 1,2-dianteisoheptadecanoyl-sn-glycerol 3-phosphate | cytosol | 2.3.1.51 | - | -
anteisoheptadecanoyl-phosphatidate cytidylyltransferase | CTP + 1,2-dianteisoheptadecanoyl-sn-glycerol 3-phosphate <-> PPi + CDP-1,2-dianteisoheptadecanoylglycerol | cytosol | 2.7.7.41 | - | -
anteisoheptadecanoyl-CDPdiacylglycerol:sn-glycerol-3-phosphate 3-phosphatidyltransferase | Glycerol-3-phosphate + CDP-1,2-dianteisoheptadecanoylglycerol -> CMP + Dianteisoheptadecanoylphosphatidylglycerophosphate | cytosol | 2.7.8.5 | - | -
isotetradecanoyl-glycerol-3-phosphate O-acyltransferase | Glycerol-3-phosphate + fa1coa -> CoA + 1-isotetradecanoyl-sn-glycerol 3-phosphate | cytosol | 2.3.1.15 | - | -
isotetradecanoyl-1-acylglycerol-3-phosphate O-acyltransferase | fa1coa + 1-isotetradecanoyl-sn-glycerol 3-phosphate -> CoA + 1,2-diisotetradecanoyl-sn-glycerol 3-phosphate | cytosol | 2.3.1.51 | - | -
isotetradecanoyl-phosphatidate cytidylyltransferase | CTP + 1,2-diisotetradecanoyl-sn-glycerol 3-phosphate <-> PPi + CDP-1,2-diisotetradecanoylglycerol | cytosol | 2.7.7.41 | - | -
isotetradecanoyl-CDPdiacylglycerol:sn-glycerol-3-phosphate 3-phosphatidyltransferase | Glycerol-3-phosphate + CDP-1,2-diisotetradecanoylglycerol -> CMP + Diisotetradecanoylphosphatidylglycerophosphate | cytosol | 2.7.8.5 | - | -
isopentadecanoyl-glycerol-3-phosphate O-acyltransferase | Glycerol-3-phosphate + fa3coa -> CoA + 1-isopentadecanoyl-sn-glycerol 3-phosphate | cytosol | 2.3.1.15 | - | -
isopentadecanoyl-1-acylglycerol-3-phosphate O-acyltransferase | fa3coa + 1-isopentadecanoyl-sn-glycerol 3-phosphate -> CoA + 1,2-diisopentadecanoyl-sn-glycerol 3-phosphate | cytosol | 2.3.1.51 | - | -
isopentadecanoyl-phosphatidate cytidylyltransferase | CTP + 1,2-diisopentadecanoyl-sn-glycerol 3-phosphate <-> PPi + CDP-1,2-diisopentadecanoylglycerol | cytosol | 2.7.7.41 | - | -
isopentadecanoyl-CDPdiacylglycerol:sn-glycerol-3-phosphate 3-phosphatidyltransferase | Glycerol-3-phosphate + CDP-1,2-diisopentadecanoylglycerol -> CMP + Diisopentadecanoylphosphatidylglycerophosphate | cytosol | 2.7.8.5 | - | -
anteisopentadecanoyl-glycerol-3-phosphate O-acyltransferase | Glycerol-3-phosphate + fa4coa -> CoA + 1-anteisopentadecanoyl-sn-glycerol 3-phosphate | cytosol | 2.3.1.15 | - | -
anteisopentadecanoyl-1-acylglycerol-3-phosphate O-acyltransferase | fa4coa + 1-anteisopentadecanoyl-sn-glycerol 3-phosphate -> CoA + 1,2-dianteisopentadecanoyl-sn-glycerol 3-phosphate | cytosol | 2.3.1.51 | - | -
anteisopentadecanoyl-phosphatidate cytidylyltransferase | CTP + 1,2-dianteisopentadecanoyl-sn-glycerol 3-phosphate <-> PPi + CDP-1,2-dianteisopentadecanoylglycerol | cytosol | 2.7.7.41 | - | -
anteisopentadecanoyl-CDPdiacylglycerol:sn-glycerol-3-phosphate 3-phosphatidyltransferase | Glycerol-3-phosphate + CDP-1,2-dianteisopentadecanoylglycerol -> CMP + Dianteisopentadecanoylphosphatidylglycerophosphate | cytosol | 2.7.8.5 | - | -
isohexadecanoyl-glycerol-3-phosphate O-acyltransferase | Glycerol-3-phosphate + fa6coa -> CoA + 1-isohexadecanoyl-sn-glycerol 3-phosphate | cytosol | 2.3.1.15 | - | -
isohexadecanoyl-1-acylglycerol-3-phosphate O-acyltransferase | fa6coa + 1-isohexadecanoyl-sn-glycerol 3-phosphate -> CoA + 1,2-diisohexadecanoyl-sn-glycerol 3-phosphate | cytosol | 2.3.1.51 | - | -
isohexadecanoyl-phosphatidate cytidylyltransferase | CTP + 1,2-diisohexadecanoyl-sn-glycerol 3-phosphate <-> PPi + CDP-1,2-diisohexadecanoylglycerol | cytosol | 2.7.7.41 | - | -
isohexadecanoyl-CDPdiacylglycerol:sn-glycerol-3-phosphate 3-phosphatidyltransferase | Glycerol-3-phosphate + CDP-1,2-diisohexadecanoylglycerol -> CMP + Diisohexadecanoylphosphatidylglycerophosphate | cytosol | 2.7.8.5 | - | -
fatty-acid-CoA ligase (octadecanoate transport via vectoral Co-A coupling) | ATP + CoA + H+ + ocdca -> PPi + AMP + strcoa | cytosol | 6.2.1.3 | - | -
stearoyl-1-acylglycerol-3-phosphate O-acyltransferase | strcoa + 1-octadecanoyl-sn-glycerol 3-phosphate -> CoA + 1,2-dioctadecanoyl-sn-glycerol 3-phosphate | cytosol | 2.3.1.51 | - | -
fatty-acid-CoA ligase (hexadecenoate transport via vectoral Co-A coupling) | ATP + CoA + H+ + hexadecenoate -> PPi + AMP + Hexadecenoyl-CoA | cytosol | 6.2.1.3 | - | -
myristoyl-1-acylglycerol-3-phosphate O-acyltransferase | Myristoyl-CoA + 1-tetradecanoyl-sn-glycerol 3-phosphate -> CoA + 1,2-ditetradecanoyl-sn-glycerol 3-phosphate | cytosol | 2.3.1.51 | - | -
CDP-diacylglycerol synthetase (n-C14:0) | CTP + 1,2-ditetradecanoyl-sn-glycerol 3-phosphate <-> PPi + CDP-1,2-ditetradecanoylglycerol | cytosol | 2.7.7.41 | - | -
fatty-acid-CoA ligase (octadecenoate transport via vectoral Co-A coupling) | ATP + CoA + H+ + octadecenoate -> PPi + AMP + Octadecenoyl-CoA | cytosol | 6.2.1.3 | - | -
Lysophospholipase L1 (2-acylglycerophosphotidate, n-C14:1) (periplasm) | H2O + 1-tetradec-7-enoyl-sn-glycerol 3-phosphate -> H+ + Glycerol-3-phosphate + tetradecenoate | cytosol | 3.1.1.5 | - | -
fatty-acid-CoA ligase (tetradecenoate transport via vectoral Co-A coupling) | ATP + CoA + H+ + tetradecenoate -> PPi + AMP + Tetradecenoyl-CoA | cytosol | 6.2.1.3 | - | -
CDP-diacylglycerol synthetase (n-C18:1) | CTP + 1,2-dioctadec-11-enoyl-sn-glycerol 3-phosphate <-> PPi + CDP-1,2-dioctadec-11-enoylglycerol | cytosol | 2.7.7.41 | - | -
CDP-diacylglycerol synthetase (n-C14:1) | CTP + 1,2-ditetradec-7-enoyl-sn-glycerol 3-phosphate <-> PPi + CDP-1,2-ditetradec-7-enoylglycerol | cytosol | 2.7.7.41 | - | -
1-tetradecanoyl-sn-glycerol 3-phosphate O-acyltransferase (n-C12:0) | Dodecanoyl-ACP + 1-dodecanoyl-sn-glycerol 3-phosphate -> ACP + 1,2-didodecanoyl-sn-glycerol 3-phosphate | cytosol | 2.3.1.51 | - | -
CDP-diacylglycerol synthetase (n-C12:0) | CTP + 1,2-didodecanoyl-sn-glycerol 3-phosphate <-> PPi + CDP-1,2-didodecanoylglycerol | cytosol | 2.7.7.41 | - | -
Lysophospholipase L1 (2-acylglycerophosphotidate, n-C12:0) (periplasm) | H2O + 1-dodecanoyl-sn-glycerol 3-phosphate -> H+ + Glycerol-3-phosphate + ddca | cytosol | 3.1.1.5 | - | -
fatty-acid-CoA ligase (dodecanoate transport via vectoral Co-A coupling) | ATP + CoA + H+ + ddca -> PPi + AMP + Lauroyl-CoA | cytosol | 6.2.1.3 | - | -
Dethiobiotin:sulfur sulfurtransferase | 2 S + Dethiobiotin -> BIOT + H2S | cytosol | 2.8.1.6 | - | -
Biotin:apo-[acetyl-CoA:carbondioxide ligase (ADP-forming)] ligase | ATP + H+ + BIOT + Apo-[acetyl-CoA carboxylase] -> PPi + AMP + Holo-[acetyl-CoA carboxylase] | cytosol | 6.3.4.15 | - | -
sn-Glycero-3-phospho-1-inositol glycerophosphohydrolase | H2O + sn-glycero-3-Phospho-1-inositol -> Glycerol-3-phosphate + L-Inositol | cytosol | 3.1.4.44, 3.1.4.46 | - | -
5-Methyltetrahyfrofolate:(acceptor) oxidoreductase | 5-10-Methylenetetrahydrofolate + FADH2 <-> FAD + 5-Methyltetrahydrofolate | cytosol | 1.5.1.20, 1.7.99.5 | - | -
S-(5-deoxy-D-ribos-5-yl)-L-homocysteine homocysteine-lyase | H2O + S-Ribosylhomocysteine -> D-Ribose + Homocysteine | cytosol | 4.4.1.21 | - | -
N-D-ribosylpurine ribohydrolase | H2O + Nebularine <-> D-Ribose + Purine | cytosol | 3.2.2.1 | - | -
Purine nucleoside:orthophosphate ribosyltransferase | Phosphate + H+ + Nebularine <-> Purine + Ribose 1-phosphate | cytosol | 2.4.2.1 | - | -
citrate hydro-lyase | Citrate <-> Isocitrate | cytosol | 4.2.1.3 | - | -
butanoate:NAD+ delta2-oxidoreductase | NADH + H+ + 2-Butenoate -> NAD + Butyrate | cytosol | 1.3.1.31 | - | -
CTP:Sedoheptulose 7-phosphate 1-phosphotransferase | CTP + Sedoheptulose7-phosphate -> CDP + Sedoheptulose 1,7-bisphosphate | cytosol | 2.7.1.11 | - | -
ITP:Sedoheptulose 7-phosphate 1-phosphotransferase | ITP + Sedoheptulose7-phosphate -> IDP + Sedoheptulose 1,7-bisphosphate | cytosol | 2.7.1.11 | - | -
ATP:streptomycin 3''-adenylyltransferase | ATP + Streptomycin -> PPi + 3''-Adenylylstreptomycin | cytosol | 2.7.7.47 | - | -
Shikimate:NADP+ 5-oxidoreductase | NADPH + H+ + 5-Dehydroshikimate -> NADP + Shikimate | cytosol | 1.1.1.25 | - | -
Allantoin amidohydrolase | H2O + Allantoin -> H+ + Allantoate | cytosol | 3.5.2.5 | - | -
Cyclopentanol:NAD+ oxidoreductase | NADH + H+ + Cyclopentanone -> NAD + Cyclopentanol | cytosol | 1.1.1.163 | - | -
CTP:N-acylneuraminate cytidylyltransferase | CTP + N-Acylneuraminate -> PPi + CMP-N-acylneuraminate | cytosol | 2.7.7.43 | - | -
2-Acyl-sn-glycero-3-phosphocholine acylhydrolase | H2O + 3-Lysolecithin -> Carboxylic acid + H+ + Glycerophosphocholine | cytosol | 3.1.1.5 | - | -
(R)-10-Hydroxystearate 10-hydro-lyase | H2O + Oleate -> (R)-10-Hydroxystearate | cytosol | 4.2.1.53 | - | -
2-Acetolactate methylmutase | 2-Oxo-3-hydroxyisovalerate -> ALCTT | cytosol | 5.4.99.3, 1.1.1.86 | - | -
3'-Ribonucleotide phosphohydrolase | H2O + 3'-Ribonucleotide -> Phosphate + H+ + Ribonucleoside | cytosol | 3.1.3.6 | - | -
Nucleoside-2',3'-cyclic-phosphate 3'-nucleotidohydrolase | H2O + 2',3'-Cyclic nucleotide -> Nucleoside 3'-phosphate | cytosol | 3.1.4.16 | - | -
Hydrogen selenide:NADP+ oxidoreductase | 4 NADPH + 2 H+ + Selenite -> 3 H2O + 4 NADP + Selenide | cytosol | 1.8.1.2 | - | -
Digalactosylceramide galactohydrolase | H2O + Digalactosylceramide -> Galactose + Cerebroside | cytosol | 3.2.1.22 | - | -
N-Acetylmuramoyl-Ala amidohydrolase | H2O + N-Acetylmuramoyl-Ala <-> L-Alanine + N-Acetyl-D-muramoate | cytosol | 3.5.1.28 | - | -
N-Acetylmuramoyl-Ala amidohydrolase | H2O + N-Acetylmuramoyl-Ala <-> L-Alanine + N-Acetylmuramate | cytosol | 3.5.1.28 | - | -
3-Phospho-D-erythronate hydro-lyase | 3-Phospho-D-erythronate <-> H2O + Phosphoenol-4-deoxy-3-tetrulosonate | cytosol | 4.2.1.11 | - | -
(S)-4-Amino-5-oxopentanoate:NADP+ 5-oxidoreductase | NADP + Phosphate + L-Glutamate1-semialdehyde <-> NADPH + L-Glutamyl 1-phosphate | cytosol | 1.2.1.41 | - | -
Glycodeoxycholate amidohydrolase | H2O + Glycodeoxycholate <-> Glycine + Deoxycholate | cytosol | 3.5.1.24 | - | -
thiazole phosphate synthesis (xylulose 5-phosphate), yeast-specific | Glycine + H+ + L-Cysteine + D-Xylulose5-phosphate + O-Acetyl-L-homoserine -> 3 H2O + CO2 + NH3 + Pyruvate + Acetate + GABA + 4-Methyl-5--2-phosphoethyl-thiazole | cytosol | - | - | -
O-Acetylhomoserine succinate-lyase (adding cysteine) | Selenocysteine + O-Acetylhomoserine <-> Acetate + H+ + Selenocystathionine | cytosol | 2.5.1.48 | - | -
Acetate:citrate-(pro-3S)-lyase(thiol-form) ligase (AMP-forming) | ATP + Acetate + H+ + Citrate (pro-3S)-lyase (thiol form) <-> PPi + AMP + Citrate (pro-3S)-lyase (acetyl form) | cytosol | 6.2.1.22 | - | -
Selenocystathionine Lysteine-lyase (deaminating) | H2O + Selenocystathionine <-> NH3 + 2-Oxobutyrate + Selenocysteine | cytosol | 4.4.1.1 | - | -
Taurodeoxycholate amidohydrolase | H2O + Taurodeoxycholate <-> Taurine + Deoxycholate | cytosol | 3.5.1.24 | - | -
1-(1-Alkenyl)-sn-glycero-3-phosphocholine acylhydrolase | H2O + 1-Alkenylglycerophosphocholine -> H+ + Glycerophosphocholine + Alkenate | cytosol | 3.1.1.5 | - | -
ATP:L-methione S-adenosyltransferase | H2O + ATP + Selenomethionine <-> Phosphate + PPi + Se-Adenosylselenomethionine | cytosol | 2.5.1.6 | - | -
dTDP-6-deoxy-L-mannose:NADP+ 4-oxidoreductase | NADPH + H+ + GDP-4-oxo-L-rhamnose -> NADP + GDP-L-rhamnose | cytosol | 1.1.1.133 | - | -
rxn03282 | NAD + 5beta-Cholestane-3alpha,7alpha,26-triol <-> NADH + H+ + 3alpha,7alpha-Dihydroxy-5beta-cholestan-26-al | cytosol | 1.1.1.1 | - | -
Undecaprenyl-diphospho-N-acetylmuramoyl-(N-acetylglucosamine)- | ATP + NH3 + Undecaprenyl-diphospho-N-acetylmuramoyl-(N-acetylglucosamine)-L-alanyl-D-glutamyl-L-lysyl-D-alanyl-D-alanine -> ADP + Phosphate + H+ + Undecaprenyl-diphospho-N-acetylmuramoyl-(N-acetylglucosamine)-L-alanyl-D-glutaminyl-L-lysyl-D-alanyl-D-alanine | cytosol | 6.3.1.2 | - | -
Undecaprenyl-diphospho-N-acetylmuramoyl-(N-acetylglucosamine)- | ATP + NH3 + Undecaprenyl-diphospho-N-acetylmuramoyl--N-acetylglucosamine-L-ala-D-glu-meso-2-6-diaminopimeloyl-D-ala-D-ala -> ADP + Phosphate + H+ + Undecaprenyl-diphospho-N-acetylmuramoyl-(N-acetylglucosamine)-L-alanyl-D-glutaminyl-meso-2,6-diaminopimeloyl-D-alanyl-D-alanine | cytosol | 6.3.1.2 | - | -
Acylneuraminyl hydrolase | H2O + GQ1 -> Neu5Ac + GT1b | cytosol | 3.2.1.18 | - | -
rxn03467 | H2O + GT1b -> Neu5Ac + GD1b | cytosol | 3.2.1.18 | - | -
rxn03548 | trans-3-Chloro-2-propene-1-ol -> 2 H+ + 3-Chloroallyl aldehyde | cytosol | 1.1.1.1 | - | -
rxn03549 | cis-3-Chloro-2-propene-1-ol -> 2 H+ + 3-Chloroallyl aldehyde | cytosol | 1.1.1.1 | - | -
2-Hydroxy-5-methyl-cis,cis-muconic semialdehyde formylhydrolase | H2O + 2-Hydroxy-5-methyl-cis,cis-muconic semialdehyde -> Formate + H+ + 2-Oxohex-trans-4-enoate | cytosol | 3.7.1.9 | - | -
Formyl-L-methionyl peptide amidohydrolase | H2O + Formyl-L-methionyl peptide <-> Formate + H+ + Methionyl peptide | cytosol | 3.5.1.88 | - | -
beta-D-Galactopyranosyl-(13)-N-acetyl-D-hexosamine:phosphate | Phosphate + H+ + Lacto-N-biose <-> N-Acetyl-D-glucosamine + D-Galactose 1-phosphate | cytosol | 2.4.1.211 | - | -
trans-hexaprenyltranstransferase | Isopentenyldiphosphate + all-trans-Hexaprenyl diphosphate -> PPi + all-trans-Heptaprenyl diphosphate | cytosol | 2.5.1.30 | - | -
(R)-2-Hydroxyacid:NADP+ oxidoreductase | NADP + (S)-3-Sulfolactate <-> NADPH + H+ + 3-Sulfopyruvate | cytosol | 1.1.1.272 | - | -
L-serine:NADP+ 3-oxidoreductase | NADPH + H+ + 2-Aminomalonate semialdehyde -> NADP + L-Serine | cytosol | 1.1.1.276 | - | -
L-iditol:NAD+ 2-oxidoreductase | NADH + H+ + L-Sorbose -> NAD + L-Iditol | cytosol | 1.1.1.14 | - | -
di-trans,poly-cis-decaprenyl-diphosphate:isopentenyl-diphosphate | Isopentenyldiphosphate + all trans Decaprenyl diphosphate -> PPi + Bactoprenyl diphosphate | cytosol | 2.5.1.31 | - | -
murein polymerizing transglycosylase 2 (three linked units) | Undecaprenyl-diphospho-N-acetylmuramoyl--N-acetylglucosamine-L-ala-D-glu-meso-2-6-diaminopimeloyl-D-ala-D-ala + two linked disacharide pentapeptide murein units (uncrosslinked, middle of chain) <-> Bactoprenyl diphosphate + three linked disacharide pentapeptide murein units (uncrosslinked, middle of chain) | cytosol | - | - | -
murein crosslinking transpeptidase 1A:(A2pm->D-ala) (periplasm) | three linked disacharide pentapeptide murein units (uncrosslinked, middle of chain) <-> 2 D-Alanine + three disacharide linked murein units (pentapeptide crosslinked tetrapeptide (A2pm->D-ala) tetrapeptide corsslinked tetrapeptide (A2pm->D-ala)) (middle of chain) | cytosol | - | - | -
murein D,D-carboxypeptidase (murein5px4p) (periplasm) | H2O + two disacharide linked murein units, pentapeptide crosslinked tetrapeptide (A2pm->D-ala) (middle of chain) <-> D-Alanine + two disacharide linked murein units, tetrapeptide corsslinked tetrapeptide (A2pm->D-ala) (middle of chain) | cytosol | 3.4.16.4 | - | -
murein D,D-carboxypeptidase (murein5px4px4p) (periplasm) | H2O + three disacharide linked murein units (pentapeptide crosslinked tetrapeptide (A2pm->D-ala) tetrapeptide corsslinked tetrapeptide (A2pm->D-ala)) (middle of chain) <-> D-Alanine + three disacharide linked murein units (tetrapeptide crosslinked tetrapeptide (A2pm->D-ala) & tetrapeptide corsslinked tetrapeptide (A2pm->D-ala)) (middle of chain) | cytosol | 3.4.16.4 | - | -
murein D,D-carboxypeptidase (murein5p5p) (periplasm) | H2O + two linked disacharide pentapeptide murein units (uncrosslinked, middle of chain) <-> D-Alanine + two linked disacharide pentapeptide and tetrapeptide murein units (uncrosslinked, middle of chain) | cytosol | 3.4.16.4 | - | -
murein D,D-carboxypeptidase (murein5p4p) (periplasm) | H2O + two linked disacharide pentapeptide and tetrapeptide murein units (uncrosslinked, middle of chain) <-> D-Alanine + two linked disacharide tetrapeptide murein units (uncrosslinked, middle of chain) | cytosol | 3.4.16.4 | - | -
murein D,D-carboxypeptidase (murein5p3p) (periplasm) | H2O + two linked disacharide pentapeptide and tripeptide murein units (uncrosslinked, middle of chain) <-> D-Alanine + two linked disacharide tetrapeptide and tripeptide murein units (uncrosslinked, middle of chain) | cytosol | 3.4.16.4 | - | -
murein L,D-carboxypeptidase (murein4p3p) (periplasm) | H2O + two linked disacharide tetrapeptide and tripeptide murein units (uncrosslinked, middle of chain) <-> D-Alanine + two linked disacharide tripeptide murein units (uncrosslinked, middle of chain) | cytosol | 3.4.17.13 | - | -